Organism: Hymenolepis diminuta. Proteins placed by automatic annotation (unreviewed entries).

Sub-pathway: L-homocysteine from S-adenosyl-L-homocysteine
Step 1 of 1: adenosylhomocysteinase (EC 3.13.2.1). Genes: WMSIL1_LOCUS9153 (A0A0R3SF53)
  S-adenosyl-L-homocysteine + H2O = L-homocysteine + adenosine [RHEA:21708]

Pathway: L-homocysteine biosynthesis (amino-acid biosynthesis) in Hymenolepis diminuta.
